Organism: Streptomyces radiopugnans. Proteins placed by automatic annotation (unreviewed entries).

Member: 3-hydroxyacyl-CoA dehydrogenase (EC 1.1.1.35). Genes: SAMN05216481_102178 (A0A1H9B4R5), SAMN05216481_108153 (A0A1H9G8C9)
  a (3S)-3-hydroxyacyl-CoA + NAD(+) = a 3-oxoacyl-CoA + NADH + H(+) [RHEA:22432]

Pathway: fatty acid beta-oxidation (lipid metabolism) in Streptomyces radiopugnans.
